A KEGG organism pathway
Organism: Helicobacter felistomachi (Prokaryotes > Bacteria > Campylobacterota > Helicobacter)
Projected from a reference pathway through KEGG orthologs, so not all of it need apply to this organism.
Only part of this genome's gene assignments is listed here.

Genes
* icd (NHP21005_06220): isocitrate dehydrogenase [K00031; EC 1.1.1.42]
* sodB (NHP21005_17640): superoxide dismutase, Fe-Mn family [K04564; EC 1.15.1.1]

Name of this pathway: Peroxisome - Helicobacter felistomachi
KEGG pathway hfi04146
Class: Cellular Processes > Transport and catabolism

Peroxisomes are essential organelles that play a key role in redox signalling and lipid homeostasis. They contribute to many crucial metabolic processes such as fatty acid oxidation, biosynthesis of ether lipids and free radical detoxification. The biogenesis of peroxisomes starts with the early peroxins PEX3, PEX16 and PEX19 and proceeds via several steps. The import of membrane proteins into peroxisomes needs PEX19 for recognition, targeting and insertion via docking at PEX3. Matrix proteins in the cytosol are recognized by peroxisomal targeting signals (PTS) and transported to the docking complex at the peroxisomal membrane. Peroxisomes' deficiencies lead to severe and often fatal inherited peroxisomal disorders (PD). PDs are usually classified in two groups. The first group is disorders of peroxisome biogenesis which include Zellweger syndrome, and the second group is single peroxisomal enzyme deficiencies.
